L-threonine biosynthesis in Paracoccus hibiscisoli

Class: Amino-acid biosynthesis. Proteins placed by automatic annotation (unreviewed entries).

Sub-pathway: L-threonine from L-aspartate
Step 1 of 5: aspartate kinase (EC 2.7.2.4). Genes: FA740_14385 (A0A4U0QMT5)
  L-aspartate + ATP = 4-phospho-L-aspartate + ADP [RHEA:23776]
Step 2 of 5: aspartate-semialdehyde dehydrogenase (EC 1.2.1.11). Genes: asd (FA740_07110, A0A4U0QSY3)
  L-aspartate 4-semialdehyde + phosphate + NADP(+) = 4-phospho-L-aspartate + NADPH + H(+) [RHEA:24284]

Not placed at a step:
Other members. Genes: FA740_02180 (A0A4U0QZM4)
